# Naphthalene degradation - Gordonia rubripertincta
KEGG pathway gru00626
Organism: Gordonia rubripertincta (Prokaryotes > Bacteria > Actinomycetota > Gordonia)
Genes are placed on KEGG's reference pathway by orthology. The organism may not use every step.
Class: Metabolism > Xenobiotics biodegradation and metabolism

Reactions
  1-Hydroxymethylnaphthalene => 1-Naphthaldehyde. 1-Hydroxymethylnaphthalene + NAD+ <=> 1-Naphthaldehyde + NADH + H+ (R06917, EC 1.1.1.1). Catalysed by S-(hydroxymethyl)glutathione dehydrogenase / alcohol dehydrogenase: adhD1 (GCWB2_06130), GCWB2_16270; alcohol dehydrogenase, propanol-preferring: adh2 (GCWB2_18280), adh1 (GCWB2_12345).
  (2-Naphthyl)methanol => 2-Naphthaldehyde. (2-Naphthyl)methanol + NAD+ <=> 2-Naphthaldehyde + NADH + H+ (R06927, EC 1.1.1.1). Catalysed by S-(hydroxymethyl)glutathione dehydrogenase / alcohol dehydrogenase: adhD1, GCWB2_16270; alcohol dehydrogenase, propanol-preferring: adh2, adh1.
